Pathway: Biosynthesis of unsaturated fatty acids - Ancylobacter sp. TS-1
KEGG pathway anc01040
Organism: Ancylobacter sp. TS-1 (Prokaryotes > Bacteria > Alphaproteobacteria > Ancylobacter)
Derived from the reference map by orthology, which does not show that the pathway is active here.
Class: Metabolism > Lipid metabolism

Reactions:
- Palmitoyl-CoA => Hexadecanoic acid. Palmitoyl-CoA + H2O <=> CoA + Hexadecanoic acid (R01274, EC 3.1.2.2, 3.1.2.20, 3.1.2.-). Catalysed by acyl-CoA thioesterase I: GBB76_10955, GBB76_06505; acyl-CoA thioesterase II: GBB76_11215.
